Organism: Myotis myotis. Proteins placed by automatic annotation (unreviewed entries).

Sub-pathway: sn-glycerol 3-phosphate from glycerol
Step 1 of 1: glycerol kinase (EC 2.7.1.30). Genes: mMyoMyo1_005685 (A0A7J7ZVQ9)
  glycerol + ATP = sn-glycerol 3-phosphate + ADP + H(+) [RHEA:21644]

Not placed at a step:
Other members. Genes: mMyoMyo1_005687 (A0A7J7YCT5), mMyoMyo1_005685 (A0A7J7ZV61), mMyoMyo1_005684 (A0A7J8AKH4)

Pathway: glycerol degradation via glycerol kinase pathway (polyol metabolism) in Myotis myotis.
